Pathway: Lysine biosynthesis - Sulfuracidifex metallicus
KEGG pathway smet00300
Organism: Sulfuracidifex metallicus (Prokaryotes > Archaea > Thermoproteota > Sulfuracidifex)
Projected from a reference pathway through KEGG orthologs, so not all of it need apply to this organism.
Class: Metabolism > Amino acid metabolism

Lysine biosynthesis, mediated by LysW, 2-aminoadipate => lysine (module M00031, partly present)
1. L-2-Aminoadipate => LysW-gamma-L-alpha-aminoadipate. L-2-Aminoadipate + alpha-Aminoadipate carrier protein LysW + ATP <=> LysW-gamma-L-alpha-aminoadipate + ADP + Orthophosphate (R09775, EC 6.3.2.43). Catalysed by [lysine-biosynthesis-protein LysW]---L-2-aminoadipate ligase: lysX (RQ359_002317).
2. LysW-gamma-L-alpha-aminoadipate => LysW-gamma-L-alpha-aminoadipyl 6-phosphate. LysW-gamma-L-alpha-aminoadipate + ATP <=> LysW-gamma-L-alpha-aminoadipyl 6-phosphate + ADP (R09776, EC 2.7.2.17). Catalysed by [amino group carrier protein]-L-2-aminoadipate/L-glutamate 6-kinase: RQ359_002320.
3. LysW-gamma-L-alpha-aminoadipyl 6-phosphate => LysW-gamma-L-alpha-aminoadipate 6-semialdehyde. LysW-gamma-L-alpha-aminoadipyl 6-phosphate + NADPH + H+ <=> LysW-gamma-L-alpha-aminoadipate 6-semialdehyde + NADP+ + Orthophosphate (R09777, EC 1.2.1.103). Catalysed by [amino group carrier protein]-6-phospho-L-2-aminoadipate/5-phospho-L-glutamate reductase: argC (RQ359_002321).
4. LysW-gamma-L-alpha-aminoadipate 6-semialdehyde => LysW-gamma-L-lysine. Reaction R09778. No gene is listed for this step.
5. LysW-gamma-L-lysine => L-Lysine. LysW-gamma-L-lysine + H2O <=> L-Lysine + alpha-Aminoadipate carrier protein LysW (R09779, EC 3.5.1.130). Catalysed by [amino group carrier protein]-lysine/ornithine hydrolase: RQ359_002315.

Further reactions
* 2-Oxoadipate <=> L-2-Aminoadipate. L-2-Aminoadipate + 2-Oxoglutarate <=> 2-Oxoadipate + L-Glutamate (R01939, EC 2.6.1.39). Catalysed by 2-aminoadipate transaminase: RQ359_001895, RQ359_002283.
* L-Aspartate => 4-Phospho-L-aspartate. ATP + L-Aspartate <=> ADP + 4-Phospho-L-aspartate (R00480, EC 2.7.2.4). Catalysed by aspartate kinase: RQ359_000787.
* 4-Phospho-L-aspartate => L-Aspartate 4-semialdehyde. L-Aspartate 4-semialdehyde + Orthophosphate + NADP+ <=> 4-Phospho-L-aspartate + NADPH + H+ (R02291, EC 1.2.1.11). Catalysed by aspartate-semialdehyde dehydrogenase: asd (RQ359_000786).
* L-Aspartate 4-semialdehyde => (2S,4S)-4-Hydroxy-2,3,4,5-tetrahydrodipicolinate. L-Aspartate 4-semialdehyde + Pyruvate <=> (2S,4S)-4-Hydroxy-2,3,4,5-tetrahydrodipicolinate + H2O (R10147, EC 4.3.3.7). Catalysed by 4-hydroxy-tetrahydrodipicolinate synthase: RQ359_001681.
* N-Succinyl-LL-2,6-diaminoheptanedioate => LL-2,6-Diaminoheptanedioate. N-Succinyl-LL-2,6-diaminoheptanedioate + H2O <=> Succinate + LL-2,6-Diaminoheptanedioate (R02734, EC 3.5.1.18). Catalysed by succinyl-diaminopimelate desuccinylase: RQ359_001981, RQ359_002087.
* L-Homoserine <=> L-Aspartate 4-semialdehyde. L-Homoserine + NAD+ <=> L-Aspartate 4-semialdehyde + NADH + H+ (R01773, EC 1.1.1.3). Catalysed by homoserine dehydrogenase: RQ359_000537.
* L-Homoserine <=> L-Aspartate 4-semialdehyde. L-Homoserine + NADP+ <=> L-Aspartate 4-semialdehyde + NADPH + H+ (R01775, EC 1.1.1.3). Catalysed by homoserine dehydrogenase: RQ359_000537.

Other genes on the map
* lysW_argW (RQ359_002318): alpha-aminoadipate/glutamate carrier protein LysW/ArgW [K05826]
